A KEGG organism pathway
Organism: Azoarcus olearius BH72 (Prokaryotes > Bacteria > Betaproteobacteria > Azoarcus)
Genes are placed on KEGG's reference pathway by orthology. The organism may not use every step.

Reaction sequence 1
1) Catechol => 2-Hydroxymuconate semialdehyde. Catechol + Oxygen <=> 2-Hydroxymuconate semialdehyde (R00816, EC 1.13.11.2). Catalysed by catechol 2,3-dioxygenase: lapB1 (azo1844), xylE (azo1858), lapB2 (azo2438).
2) 2-Hydroxymuconate semialdehyde => 2-Hydroxymuconate. 2-Hydroxymuconate semialdehyde + NAD+ + H2O <=> 2-Hydroxymuconate + NADH + H+ (R02762, EC 1.2.1.85). Catalysed by aminomuconate-semialdehyde/2-hydroxymuconate-6-semialdehyde dehydrogenase: lapC (azo1852), nahI (azo2435).
3) 2-Hydroxymuconate <=> gamma-Oxalocrotonate (R03966, EC 5.3.2.6). Catalysed by 4-oxalocrotonate tautomerase: dmpI (azo0131), lapI (azo1855), nahJ (azo2429).
4) gamma-Oxalocrotonate => 2-Hydroxy-2,4-pentadienoate. gamma-Oxalocrotonate <=> 2-Hydroxy-2,4-pentadienoate + CO2 (R02602, EC 4.1.1.77). Catalysed by 2-oxo-3-hexenedioate decarboxylase: lapH (azo1854), nahK (azo2430).
Alternative to steps 2-4: 2-Hydroxymuconate semialdehyde => 2-Hydroxy-2,4-pentadienoate. 2-Hydroxy-2,4-pentadienoate + Formate <=> 2-Hydroxymuconate semialdehyde + H2O (R02604, EC 3.7.1.9). Catalysed by 2-hydroxymuconate-semialdehyde hydrolase: xylF (azo1968).
5) 2-Hydroxy-2,4-pentadienoate => 4-Hydroxy-2-oxopentanoate. 2-Hydroxy-2,4-pentadienoate + H2O <=> 4-Hydroxy-2-oxopentanoate (R02601, EC 4.2.1.80). Catalysed by 2-keto-4-pentenoate hydratase: mhpD (azo1974); 2-oxopent-4-enoate/cis-2-oxohex-4-enoate hydratase: lapE (azo1853), nahL (azo2434).
6) 4-Hydroxy-2-oxopentanoate => Pyruvate + Acetaldehyde. Acetaldehyde + Pyruvate <=> 4-Hydroxy-2-oxopentanoate (R00750, EC 4.1.3.39). Catalysed by 4-hydroxy-2-oxovalerate/4-hydroxy-2-oxohexanoate aldolase: lapG (azo1857), mhpE (azo1972), nahM (azo2431).
7) Acetaldehyde <=> Acetyl-CoA. Acetaldehyde + CoA + NAD+ <=> Acetyl-CoA + NADH + H+ (R00228, EC 1.2.1.10). Catalysed by acetaldehyde/propanal dehydrogenase: lapF (azo1856), mhpF (azo1973), nahO (azo2432).
8) New starting compound: 4-Methylcatechol => 2-Hydroxy-5-methyl-cis,cis-muconic semialdehyde. 4-Methylcatechol + Oxygen <=> 2-Hydroxy-5-methyl-cis,cis-muconic semialdehyde (R05295, EC 1.13.11.2). Catalysed by catechol 2,3-dioxygenase: lapB1, xylE, lapB2.
9) 2-Hydroxy-5-methyl-cis,cis-muconic semialdehyde => 2-Hydroxy-5-methyl-cis,cis-muconate. 2-Hydroxy-5-methyl-cis,cis-muconic semialdehyde + NAD+ + H2O <=> 2-Hydroxy-5-methyl-cis,cis-muconate + NADH + H+ (R05353, EC 1.2.1.85). Catalysed by aminomuconate-semialdehyde/2-hydroxymuconate-6-semialdehyde dehydrogenase: lapC, nahI.
10) 2-Hydroxy-5-methyl-cis,cis-muconate <=> 2-Oxo-5-methyl-cis-muconate (R05389, EC 5.3.2.6). Catalysed by 4-oxalocrotonate tautomerase: dmpI, lapI, nahJ.
11) 2-Oxo-5-methyl-cis-muconate => 2-Hydroxy-cis-hex-2,4-dienoate. 2-Oxo-5-methyl-cis-muconate <=> 2-Hydroxy-cis-hex-2,4-dienoate + CO2 (R05374, EC 4.1.1.77). Catalysed by 2-oxo-3-hexenedioate decarboxylase: lapH, nahK.
Alternative to steps 9-11: 2-Hydroxy-5-methyl-cis,cis-muconic semialdehyde => 2-Hydroxy-cis-hex-2,4-dienoate. 2-Hydroxy-5-methyl-cis,cis-muconic semialdehyde + H2O <=> Formate + 2-Hydroxy-cis-hex-2,4-dienoate (R05865, EC 3.7.1.9). Catalysed by 2-hydroxymuconate-semialdehyde hydrolase: xylF.
12) 2-Hydroxy-cis-hex-2,4-dienoate => 4-Hydroxy-2-oxohexanoic acid. 2-Hydroxy-cis-hex-2,4-dienoate + H2O <=> 4-Hydroxy-2-oxohexanoic acid (R05864, EC 4.2.1.132). Catalysed by 2-oxopent-4-enoate/cis-2-oxohex-4-enoate hydratase: lapE, nahL.
13) 4-Hydroxy-2-oxohexanoic acid => Pyruvate + Propanal. Propanal + Pyruvate <=> 4-Hydroxy-2-oxohexanoic acid (R05298, EC 4.1.3.43). Catalysed by 4-hydroxy-2-oxovalerate/4-hydroxy-2-oxohexanoate aldolase: lapG, mhpE, nahM.
14) Propanal <=> Propanoyl-CoA. Propanal + NAD+ + CoA <=> Propanoyl-CoA + NADH + H+ (R09097, EC 1.2.1.87). Catalysed by acetaldehyde/propanal dehydrogenase: lapF, mhpF, nahO.

Further reactions
p-Tolualdehyde => Toluate. p-Tolualdehyde + NADP+ + H2O <=> Toluate + NADPH + H+ (R05289, EC 1.2.1.28). Catalysed by benzaldehyde dehydrogenase (NAD): xylC (azo2473).
2-Methylbenzaldehyde => o-Toluate. 2-Methylbenzaldehyde + NADP+ + H2O <=> o-Toluate + NADPH + H+ (R05663, EC 1.2.1.28). Catalysed by benzaldehyde dehydrogenase (NAD): xylC.
3-Methylbenzaldehyde => m-Methylbenzoate. 3-Methylbenzaldehyde + NADP+ + H2O <=> m-Methylbenzoate + NADPH + H+ (R05664, EC 1.2.1.28). Catalysed by benzaldehyde dehydrogenase (NAD): xylC.
Toluate => cis-1,2-Dihydroxy-4-methylcyclohexa-3,5-diene-1-carboxylate. Toluate + Oxygen + NADH + H+ <=> cis-1,2-Dihydroxy-4-methylcyclohexa-3,5-diene-1-carboxylate + NAD+ (R05290, EC 1.14.12.-). Catalysed by benzoate/toluate 1,2-dioxygenase reductase component: oxoR (azo1960).
o-Toluate => 1,2-Dihydroxy-6-methylcyclohexa-3,5-dienecarboxylate. o-Toluate + Oxygen + NADH + H+ <=> 1,2-Dihydroxy-6-methylcyclohexa-3,5-dienecarboxylate + NAD+ (R05428, EC 1.14.12.-). Catalysed by benzoate/toluate 1,2-dioxygenase reductase component: oxoR.
m-Methylbenzoate => 1,6-Dihydroxy-5-methylcyclohexa-2,4-dienecarboxylate. m-Methylbenzoate + NADH + Oxygen + H+ <=> 1,6-Dihydroxy-5-methylcyclohexa-2,4-dienecarboxylate + NAD+ (R05665, EC 1.14.12.-). Catalysed by benzoate/toluate 1,2-dioxygenase reductase component: oxoR.
Toluate => cis-1,2-Dihydroxy-4-methylcyclohexa-3,5-diene-1-carboxylate. Toluate + Oxygen + NADPH + H+ <=> cis-1,2-Dihydroxy-4-methylcyclohexa-3,5-diene-1-carboxylate + NADP+ (R05291, EC 1.14.12.-). Catalysed by benzoate/toluate 1,2-dioxygenase reductase component: oxoR.
2,3-Dihydroxytoluene => 2-Hydroxy-6-keto-2,4-heptadienoate. 2,3-Dihydroxytoluene + Oxygen <=> 2-Hydroxy-6-keto-2,4-heptadienoate (R04089, EC 1.13.11.2). Catalysed by catechol 2,3-dioxygenase: lapB1, xylE, lapB2.

This pathway is Xylene degradation - Azoarcus olearius BH72.
KEGG pathway azo00622
Class: Metabolism > Xenobiotics biodegradation and metabolism

Modules complete in this genome
Catechol meta-cleavage, catechol => acetyl-CoA / 4-methylcatechol => propanoyl-CoA (M00569)
